A KEGG organism pathway
Organism: Burkholderia diffusa (Prokaryotes > Bacteria > Betaproteobacteria > Burkholderia)
Genes are placed on KEGG's reference pathway by orthology. The organism may not use every step.

[Reactions]
* L-Tyrosine => L-Tyrosyl-tRNA(Tyr). ATP + L-Tyrosine + tRNA(Tyr) <=> AMP + Diphosphate + L-Tyrosyl-tRNA(Tyr) (R02918, EC 6.1.1.1). Catalysed by tyrosyl-tRNA synthetase: WI26_02925.
* L-Alanine => L-Alanyl-tRNA. ATP + L-Alanine + tRNA(Ala) <=> AMP + Diphosphate + L-Alanyl-tRNA (R03038, EC 6.1.1.7). Catalysed by alanyl-tRNA synthetase: WI26_06345.
* L-Arginine => L-Arginyl-tRNA(Arg). ATP + L-Arginine + tRNA(Arg) <=> AMP + Diphosphate + L-Arginyl-tRNA(Arg) (R03646, EC 6.1.1.19). Catalysed by arginyl-tRNA synthetase: argS (WI26_14085).
* L-Asparaginyl-tRNA(Asn) => L-Aspartyl-tRNA(Asn). L-Asparaginyl-tRNA(Asn) + L-Glutamate + Orthophosphate + ADP <=> L-Aspartyl-tRNA(Asn) + L-Glutamine + ATP + H2O (R04212, EC 6.3.5.6). Catalysed by aspartyl-tRNA(Asn)/glutamyl-tRNA(Gln) amidotransferase subunit A: WI26_04605, WI26_15055; aspartyl-tRNA(Asn)/glutamyl-tRNA(Gln) amidotransferase subunit B: gatB (WI26_15050); aspartyl-tRNA(Asn)/glutamyl-tRNA(Gln) amidotransferase subunit C: WI26_15060.
* L-Cysteine => L-Cysteinyl-tRNA(Cys). ATP + L-Cysteine + tRNA(Cys) <=> AMP + Diphosphate + L-Cysteinyl-tRNA(Cys) (R03650, EC 6.1.1.16). Catalysed by cysteinyl-tRNA synthetase: WI26_09920.
* L-Glutamine => Glutaminyl-tRNA. ATP + L-Glutamine + tRNA(Gln) <=> AMP + Diphosphate + Glutaminyl-tRNA (R03652, EC 6.1.1.18). Catalysed by glutaminyl-tRNA synthetase: WI26_06325.
* Glutaminyl-tRNA => L-Glutamyl-tRNA(Gln). Glutaminyl-tRNA + L-Glutamate + Orthophosphate + ADP <=> L-Glutamyl-tRNA(Gln) + L-Glutamine + ATP + H2O (R03905, EC 6.3.5.7). Catalysed by aspartyl-tRNA(Asn)/glutamyl-tRNA(Gln) amidotransferase subunit A: WI26_04605, WI26_15055; aspartyl-tRNA(Asn)/glutamyl-tRNA(Gln) amidotransferase subunit B: gatB; aspartyl-tRNA(Asn)/glutamyl-tRNA(Gln) amidotransferase subunit C: WI26_15060.
* Glycine => Glycyl-tRNA(Gly). ATP + Glycine + tRNA(Gly) <=> AMP + Diphosphate + Glycyl-tRNA(Gly) (R03654, EC 6.1.1.14). Catalysed by glycyl-tRNA synthetase beta chain: WI26_13025.
* L-Histidine => L-Histidyl-tRNA(His). ATP + L-Histidine + tRNA(His) <=> AMP + Diphosphate + L-Histidyl-tRNA(His) (R03655, EC 6.1.1.21). Catalysed by histidyl-tRNA synthetase: WI26_08565.
* L-Isoleucine => L-Isoleucyl-tRNA(Ile). ATP + L-Isoleucine + tRNA(Ile) <=> AMP + Diphosphate + L-Isoleucyl-tRNA(Ile) (R03656, EC 6.1.1.5). Catalysed by isoleucyl-tRNA synthetase: WI26_12135.
* L-Leucine => L-Leucyl-tRNA. ATP + L-Leucine + tRNA(Leu) <=> AMP + Diphosphate + L-Leucyl-tRNA (R03657, EC 6.1.1.4). Catalysed by leucyl-tRNA synthetase: leuS (WI26_02775).
* L-Lysine => L-Lysyl-tRNA. ATP + L-Lysine + tRNA(Lys) <=> AMP + Diphosphate + L-Lysyl-tRNA (R03658, EC 6.1.1.6). Catalysed by lysyl-tRNA synthetase, class II: WI26_10110.
* L-Methionine => L-Methionyl-tRNA. ATP + L-Methionine + tRNA(Met) <=> AMP + Diphosphate + L-Methionyl-tRNA (R03659, EC 6.1.1.10). Catalysed by methionyl-tRNA synthetase: WI26_11760.
* L-Methionyl-tRNA + 10-Formyltetrahydrofolate <=> Tetrahydrofolate + N-Formylmethionyl-tRNA (R03940, EC 2.1.2.9). Catalysed by methionyl-tRNA formyltransferase: WI26_08820, WI26_15150.
* L-Phenylalanine => L-Phenylalanyl-tRNA(Phe). ATP + L-Phenylalanine + tRNA(Phe) <=> AMP + Diphosphate + L-Phenylalanyl-tRNA(Phe) (R03660, EC 6.1.1.20). Catalysed by phenylalanyl-tRNA synthetase alpha chain: WI26_06715; phenylalanyl-tRNA synthetase beta chain: WI26_06720.
* L-Proline => L-Prolyl-tRNA(Pro). ATP + L-Proline + tRNA(Pro) <=> AMP + Diphosphate + L-Prolyl-tRNA(Pro) (R03661, EC 6.1.1.15). Catalysed by prolyl-tRNA synthetase: WI26_02480.
* L-Serine => L-Seryl-tRNA(Ser). ATP + L-Serine + tRNA(Ser) <=> AMP + Diphosphate + L-Seryl-tRNA(Ser) (R03662, EC 6.1.1.11). Catalysed by seryl-tRNA synthetase: WI26_04345.
* L-Threonine => L-Threonyl-tRNA(Thr). ATP + L-Threonine + tRNA(Thr) <=> AMP + Diphosphate + L-Threonyl-tRNA(Thr) (R03663, EC 6.1.1.3). Catalysed by threonyl-tRNA synthetase: WI26_06695, WI26_30410.
* L-Tryptophan => L-Tryptophanyl-tRNA(Trp). ATP + L-Tryptophan + tRNA(Trp) <=> AMP + Diphosphate + L-Tryptophanyl-tRNA(Trp) (R03664, EC 6.1.1.2). Catalysed by tryptophanyl-tRNA synthetase: WI26_10010, WI26_27150.
* L-Valine => L-Valyl-tRNA(Val). ATP + L-Valine + tRNA(Val) <=> AMP + Diphosphate + L-Valyl-tRNA(Val) (R03665, EC 6.1.1.9). Catalysed by valyl-tRNA synthetase: WI26_06505.
* L-Aspartate => L-Aspartyl-tRNA(Asp). tRNA(Asp) + L-Aspartate + ATP <=> L-Aspartyl-tRNA(Asp) + Diphosphate + AMP (R05577, EC 6.1.1.12). Catalysed by aspartyl-tRNA synthetase: WI26_13140.
* L-Glutamate => L-Glutamyl-tRNA(Glu). tRNA(Glu) + L-Glutamate + ATP <=> L-Glutamyl-tRNA(Glu) + Diphosphate + AMP (R05578, EC 6.1.1.17). Catalysed by glutamyl-tRNA synthetase: WI26_09795.
* L-Serine => L-Seryl-tRNA(Sec). ATP + L-Serine + tRNA(Sec) <=> AMP + Diphosphate + L-Seryl-tRNA(Sec) (R08218, EC 6.1.1.11). Catalysed by seryl-tRNA synthetase: WI26_04345.
* L-Seryl-tRNA(Sec) => L-Selenocysteinyl-tRNA(Sec). L-Seryl-tRNA(Sec) + Selenophosphoric acid <=> L-Selenocysteinyl-tRNA(Sec) + Orthophosphate (R08219, EC 2.9.1.1). Catalysed by L-seryl-tRNA(Ser) seleniumtransferase: WI26_18705.

[Other genes on the map]
* WI26_10725: tRNA-Ala [K14218]
* WI26_25265: tRNA-Ala [K14218]
* WI26_30080: tRNA-Ala [K14218]
* WI26_01240: tRNA-Ala [K14218]
* WI26_01050: tRNA-Ala [K14218]
* WI26_09790: tRNA-Ala [K14218]
* WI26_02260: tRNA-Ala [K14218]
* WI26_06065: tRNA-Arg [K14219]
* WI26_00770: tRNA-Arg [K14219]
* WI26_04465: tRNA-Arg [K14219]
* WI26_11470: tRNA-Arg [K14219]
* WI26_04470: tRNA-Arg [K14219]
* WI26_04475: tRNA-Arg [K14219]
* WI26_05005: tRNA-Asn [K14220]
* WI26_05010: tRNA-Asn [K14220]
* WI26_09760: tRNA-Asp [K14221]
* WI26_09780: tRNA-Asp [K14221]
* WI26_09125: tRNA-Asp [K14221]
* WI26_09770: tRNA-Asp [K14221]
* WI26_05255: tRNA-Cys [K14222]
* WI26_13515: tRNA-Gln [K14223]
* WI26_09775: tRNA-Glu [K14224]
* WI26_09785: tRNA-Glu [K14224]
* WI26_09765: tRNA-Glu [K14224]
* WI26_04120: tRNA-Gly [K14225]
* WI26_01270: tRNA-Gly [K14225]
* WI26_05240: tRNA-Gly [K14225]
* WI26_05245: tRNA-Gly [K14225]
* WI26_05250: tRNA-Gly [K14225]
* WI26_07185: tRNA-His [K14226]
* WI26_10730: tRNA-Ile [K14227]
* WI26_25270: tRNA-Ile [K14227]
* WI26_30075: tRNA-Ile [K14227]
* WI26_01235: tRNA-Ile [K14227]
* WI26_02255: tRNA-Ile [K14227]
* WI26_07060: tRNA-Leu [K14228]
* WI26_11965: tRNA-Leu [K14228]
* WI26_23985: tRNA-Leu [K14228]
* WI26_07045: tRNA-Leu [K14228]
* WI26_07055: tRNA-Leu [K14228]
* WI26_09200: tRNA-Leu [K14228]
* WI26_10900: tRNA-Leu [K14228]
* WI26_15195: tRNA-Lys [K14229]
* WI26_03470: tRNA-Lys [K14229]
* WI26_07125: tRNA-Met [K14230]
* WI26_10240: tRNA-Met [K14230]
* WI26_18235: tRNA-Met [K14230]
* WI26_12835: tRNA-Met [K14230]
* WI26_15115: tRNA-Phe [K14231]
* WI26_02440: tRNA-Pro [K14232]
* WI26_06750: tRNA-Pro [K14232]
* WI26_06015: tRNA-Pro [K14232]
* WI26_10565: tRNA-Ser [K14233]
* WI26_09895: tRNA-Ser [K14233]
* WI26_04350: tRNA-Ser [K14233]
* WI26_04425: tRNA-Ser [K14233]
* WI26_01275: tRNA-Thr [K14234]
* WI26_01835: tRNA-Thr [K14234]
* WI26_04550: tRNA-Thr [K14234]
* WI26_01285: tRNA-Trp [K14235]
* WI26_01265: tRNA-Tyr [K14236]
* WI26_10355: tRNA-Val [K14237]
* WI26_00120: tRNA-Val [K14237]
* WI26_06690: tRNA-Val [K14237]
* WI26_09130: tRNA-Val [K14237]
* WI26_18715: tRNA-Sec [K14238]

This pathway is Aminoacyl-tRNA biosynthesis - Burkholderia diffusa.
KEGG pathway bdf00970
Class: Genetic Information Processing > Translation
